Vesicle trafficking > post-Golgi trafficking > vesicle tethering > RAB-GTPase activities
Cardamine hirsuta, MapMan bin assignment (PLAZA 5.0)

Identifier: 22.3.4.1
Parent bin: Vesicle trafficking > post-Golgi trafficking > vesicle tethering
Child terms with annotated genes: Vesicle trafficking > post-Golgi trafficking > vesicle tethering > RAB-GTPase activities > A-class RAB GTPase (25); Vesicle trafficking > post-Golgi trafficking > vesicle tethering > RAB-GTPase activities > B-class RAB GTPase (4); Vesicle trafficking > post-Golgi trafficking > vesicle tethering > RAB-GTPase activities > C-class RAB GTPase (3); Vesicle trafficking > post-Golgi trafficking > vesicle tethering > RAB-GTPase activities > D-class RAB GTPase (3); Vesicle trafficking > post-Golgi trafficking > vesicle tethering > RAB-GTPase activities > E-class RAB GTPase (5); Vesicle trafficking > post-Golgi trafficking > vesicle tethering > RAB-GTPase activities > F-class RAB GTPase (3); Vesicle trafficking > post-Golgi trafficking > vesicle tethering > RAB-GTPase activities > G-class RAB GTPase (8); Vesicle trafficking > post-Golgi trafficking > vesicle tethering > RAB-GTPase activities > H-class RAB GTPase (5)

Vesicle trafficking > post-Golgi trafficking > vesicle tethering > RAB-GTPase activities > A-class RAB GTPase (25):
CARHR005340, CARHR279220, CARHR225260, CARHR066700, CARHR176230, CARHR138200, CARHR017430, CARHR018780, CARHR173830, CARHR086740, CARHR028030, CARHR285390, CARHR090020, CARHR125310, CARHR009600, CARHR007150, CARHR128030, CARHR082050, CARHR006010, CARHR225650, CARHR184300, CARHR001270, CARHR274540, CARHR246690, CARHR155410

Vesicle trafficking > post-Golgi trafficking > vesicle tethering > RAB-GTPase activities > B-class RAB GTPase (4):
CARHR223730, CARHR223740, CARHR242680, CARHR244230

Vesicle trafficking > post-Golgi trafficking > vesicle tethering > RAB-GTPase activities > C-class RAB GTPase (3):
CARHR035660, CARHR084420, CARHR209820

Vesicle trafficking > post-Golgi trafficking > vesicle tethering > RAB-GTPase activities > D-class RAB GTPase (3):
CARHR224230, CARHR174160, CARHR000200

Vesicle trafficking > post-Golgi trafficking > vesicle tethering > RAB-GTPase activities > E-class RAB GTPase (5):
- CARHR084410
- CARHR154420
- CARHR273420
- CARHR209830
- CARHR163540

Vesicle trafficking > post-Golgi trafficking > vesicle tethering > RAB-GTPase activities > F-class RAB GTPase (3):
CARHR164820, CARHR177440, CARHR226440

Vesicle trafficking > post-Golgi trafficking > vesicle tethering > RAB-GTPase activities > G-class RAB GTPase (8):
- CARHR112920
- CARHR260650
- CARHR023100
- CARHR091260
- CARHR039290
- CARHR042390
- CARHR094230
- CARHR262670

Vesicle trafficking > post-Golgi trafficking > vesicle tethering > RAB-GTPase activities > H-class RAB GTPase (5):
CARHR113510, CARHR139830, CARHR203040, CARHR246810, CARHR293780
